One subsystem of AGORA2 Parabacteroides distasonis ERR1022462, a genome-scale metabolic model of Parabacteroides distasonis ERR1022462, version 2.01: 11 reactions and 7 genes.
Reactions are grouped by the subsystem they have in other AGORA2 strains.

reaction | equation | compartment | EC | gene rule | PMID
DCMP Deaminase | dCMP + H2O + H+ <=> dUMP + Ammonium | cytoplasm | 3.5.4.12 | ERR1022462.contigs.RAST.CDS.2847 | -
5-Nucleotidase (dUMP) | dUMP + H2O => Deoxyuridine + phosphate | cytoplasm | 3.1.3.5, 3.1.3.89 | ERR1022462.contigs.RAST.CDS.338 or ERR1022462.contigs.RAST.CDS.4348 or ERR1022462.contigs.RAST.CDS.2383 | -
Dihydrouracil Dehydrogenase (NADP) | 5,6-dihydrouracil + NADP+ <=> H+ + NADPH + uracil | cytoplasm | 1.3.1.2 | ERR1022462.contigs.RAST.CDS.4023 | -
Dihydrothymin Dehydrogenase (NADP) | 5,6-dihydrothymine + NADP+ <=> H+ + NADPH + Thymine | cytoplasm | 1.3.1.2 | ERR1022462.contigs.RAST.CDS.4023 | -
DUTP Diphosphatase | dUTP + H2O => dUMP + H+ + Diphosphate | cytoplasm | 3.6.1.-, 3.6.1.23, 3.6.1.9 | ERR1022462.contigs.RAST.CDS.3409 | -
5-Nucleotidase (UMP) | H2O + UMP => phosphate + Uridine | cytoplasm | 3.1.3.5 | ERR1022462.contigs.RAST.CDS.4348 or ERR1022462.contigs.RAST.CDS.338 | -
5-Nucleotidase (dCMP) | dCMP + H2O => Deoxycytidine + phosphate | cytoplasm | 3.1.3.5, 3.1.3.89 | ERR1022462.contigs.RAST.CDS.338 or ERR1022462.contigs.RAST.CDS.4348 | -
Deoxycytidine Deaminase | Deoxycytidine + H2O + H+ => Deoxyuridine + Ammonium | cytoplasm | 3.5.4.5 | ERR1022462.contigs.RAST.CDS.2150 | -
5-Nucleotidase (CMP) | CMP + H2O => Cytidine + phosphate | cytoplasm | 3.1.3.5, 3.1.3.91 | ERR1022462.contigs.RAST.CDS.338 or ERR1022462.contigs.RAST.CDS.4348 | -
Cytidine Deaminase | Cytidine + H2O + H+ => Ammonium + Uridine | cytoplasm | 3.5.4.5 | ERR1022462.contigs.RAST.CDS.2150 | -
5-Nucleotidase (dTMP) | dTMP + H2O => phosphate + Thymidine | cytoplasm | 3.1.3.35, 3.1.3.5, 3.1.3.89 | ERR1022462.contigs.RAST.CDS.338 or ERR1022462.contigs.RAST.CDS.4348 | -

Genes: ERR1022462.contigs.RAST.CDS.2150, ERR1022462.contigs.RAST.CDS.2847, ERR1022462.contigs.RAST.CDS.4023, ERR1022462.contigs.RAST.CDS.3409, ERR1022462.contigs.RAST.CDS.338, ERR1022462.contigs.RAST.CDS.4348, ERR1022462.contigs.RAST.CDS.2383

Subsystem: Pyrimidine catabolism